Lysine biosynthesis in Leptonema illini DSM 21528
Subsystem of EMBL GEMs Leptonema illini DSM 21528, a genome-scale metabolic model of Leptonema illini DSM 21528. It holds 3 reactions and 2 genes.
The model file names no subsystems; reactions are grouped by the subsystem or pathway that their identifiers have in BiGG, VMH, KEGG or MetaCyc, so a group may be only a fragment of its pathway.

- Acetyl-CoA + H2O + 2,3,4,5-Tetrahydrodipicolinate → Coenzyme A + N-Acetyl-L-2-amino-6-oxopimelate in the cytosol. L-2,3,4,5-tetrahydrodipicolinate N2-acetyltransferase (EC 2.3.1.89), encoded by WP_002773497.1.
- L-Glutamate + N-Acetyl-L-2-amino-6-oxopimelate ⇌ 2-Oxoglutarate + N6-Acetyl-LL-2,6-diaminoheptanedioate in the cytosol. E N-acetyl-L,L-diaminopimelate aminotransferase (EC 2.6.1.-), encoded by WP_002772799.1.
- H2O + N6-Acetyl-LL-2,6-diaminoheptanedioate ⇌ LL-2,6-Diaminoheptanedioate + Acetate in the cytosol. N-acetyl-L,L-diaminopimelate deacetylase (EC 3.5.1.47), no gene assigned.